# Arginine and proline metabolism - Komagataeibacter rhaeticus
KEGG pathway kre00330
Organism: Komagataeibacter rhaeticus (Prokaryotes > Bacteria > Alphaproteobacteria > Komagataeibacter)
Derived from the reference map by orthology, which does not show that the pathway is active here.
Class: Metabolism > Amino acid metabolism

## Proline biosynthesis, glutamate => proline (module M00015, complete in this genome)
(1) L-Glutamate => L-Glutamyl 5-phosphate. ATP + L-Glutamate <=> ADP + L-Glutamyl 5-phosphate (R00239, EC 2.7.2.11). Catalysed by glutamate 5-kinase: GWK63_09870.
(2) L-Glutamyl 5-phosphate => L-Glutamate 5-semialdehyde. L-Glutamate 5-semialdehyde + Orthophosphate + NADP+ <=> L-Glutamyl 5-phosphate + NADPH + H+ (R03313, EC 1.2.1.41). Catalysed by glutamate-5-semialdehyde dehydrogenase: GWK63_01825.
(3) L-Glutamate 5-semialdehyde <=> (S)-1-Pyrroline-5-carboxylate. L-Glutamate 5-semialdehyde <=> (S)-1-Pyrroline-5-carboxylate + H2O (R03314). Non-enzymatic.
(4) (S)-1-Pyrroline-5-carboxylate <=> L-Proline. L-Proline + NADP+ <=> (S)-1-Pyrroline-5-carboxylate + NADPH + H+ (R01251, EC 1.5.1.2). Catalysed by pyrroline-5-carboxylate reductase: GWK63_01760.

## Polyamine biosynthesis, arginine => agmatine => putrescine => spermidine (module M00133, partly present)
(1) L-Arginine => Agmatine. Reaction R00566. No gene is listed for this step.
(2) Agmatine => Putrescine. Reaction R01157. No gene is listed for this step.
(3) New starting compound: S-Adenosyl-L-methionine => S-Adenosylmethioninamine. S-Adenosyl-L-methionine + H+ <=> S-Adenosylmethioninamine + CO2 (R00178, EC 4.1.1.50). Catalysed by S-adenosylmethionine decarboxylase: speD (GWK63_02860).
(4) S-Adenosylmethioninamine + Putrescine => Spermidine. S-Adenosylmethioninamine + Putrescine <=> 5'-Methylthioadenosine + Spermidine (R01920, EC 2.5.1.16). Catalysed by spermidine synthase: speE (GWK63_02865).

## Further reactions
* N-Acetylputrescine => N4-Acetylaminobutanal. N-Acetylputrescine + H2O + Oxygen <=> N4-Acetylaminobutanal + Ammonia + Hydrogen peroxide (R04025, EC 1.4.3.4). Catalysed by monoamine oxidase: GWK63_06380.
* (S)-1-Pyrroline-5-carboxylate <=> L-Proline. L-Proline + NAD+ <=> (S)-1-Pyrroline-5-carboxylate + NADH + H+ (R01248, EC 1.5.1.2). Catalysed by pyrroline-5-carboxylate reductase: GWK63_01760.
* L-Ornithine => Putrescine. L-Ornithine <=> Putrescine + CO2 (R00670, EC 4.1.1.17). Catalysed by ornithine decarboxylase: GWK63_00590.
* 4-Guanidinobutanamide => 4-Guanidinobutanoate. 4-Guanidinobutanamide + H2O <=> 4-Guanidinobutanoate + Ammonia (R03180, EC 3.5.1.4). Catalysed by amidase: GWK63_12525.
* Octopine => L-Arginine. Octopine + H2O + Acceptor <=> L-Arginine + Pyruvate + Reduced acceptor (R12707). Catalysed by octopine oxidase subunit B: GWK63_14745.
* Creatinine <=> Creatine. Creatinine + H2O <=> Creatine (R01884, EC 3.5.2.10). Catalysed by creatinine amidohydrolase: GWK63_06360, GWK63_07925.
* Creatinine => N-Methylhydantoin. Creatinine + H2O <=> N-Methylhydantoin + Ammonia (R02922, EC 3.5.4.21). Catalysed by cytosine/creatinine deaminase: GWK63_07820, GWK63_07945.
* N-Methylhydantoin <=> N-Carbamoylsarcosine. ATP + N-Methylhydantoin + 2 H2O <=> ADP + Orthophosphate + N-Carbamoylsarcosine (R03187, EC 3.5.2.14). Catalysed by N-methylhydantoinase A: GWK63_14740; N-methylhydantoinase B: GWK63_14730.
* L-1-Pyrroline-3-hydroxy-5-carboxylate => Hydroxyproline. Hydroxyproline + NAD+ <=> L-1-Pyrroline-3-hydroxy-5-carboxylate + NADH + H+ (R03291, EC 1.5.1.2). Catalysed by pyrroline-5-carboxylate reductase: GWK63_01760.
* L-1-Pyrroline-3-hydroxy-5-carboxylate => Hydroxyproline. Hydroxyproline + NADP+ <=> L-1-Pyrroline-3-hydroxy-5-carboxylate + NADPH + H+ (R03293, EC 1.5.1.2). Catalysed by pyrroline-5-carboxylate reductase: GWK63_01760.
* L-erythro-4-Hydroxyglutamate => (4R)-4-Hydroxy-2-oxoglutarate. L-erythro-4-Hydroxyglutamate + 2-Oxoglutarate <=> (4R)-4-Hydroxy-2-oxoglutarate + L-Glutamate (R05052, EC 2.6.1.1). Catalysed by aspartate aminotransferase: GWK63_05885, GWK63_10625, GWK63_10630.
* Peptide => L-Proline. Peptide + H2O <=> L-Proline + Peptide (R00135, EC 3.4.11.5). Catalysed by proline iminopeptidase: pip (GWK63_02710).

## Modules complete in this genome
* Proline biosynthesis, glutamate => proline (M00015)
